# 3 > 13 > 7 > 2

Organism: Solanum tuberosum
Source: MapMan bin assignment (Mercator4 v7, UniTato)

Genes assigned to this bin (1):
- Soltu.DM.08G027220

Identifier: 3.13.7.2
Parent bin: Carbohydrate metabolism > nucleotide sugar biosynthesis > UDP-L-arabinose biosynthesis
